Phenylalanine biosynthesis I

Organism: Vicia faba var. faba
Source: Plant Reactome R-VFA-1119389; GO: obsolete L-phenylalanine biosynthetic process from chorismate via phenylpyruvate (GO:0033585)

Inferred computationally, by protein orthology, from the curated rice pathway; names of forms and residue numbers follow that pathway's proteins.

Part of: Amino acid biosynthesis

Steps in order:

Step 1. chorismate mutase
Equation: CRSM [plastid stroma] => prephenate [cytosol]
Enzyme or catalyst: chorismate mutase [cytosol], chorismate mutase activity (EC 5.4.99.5)
Where:
  CRSM = chorismic acid
  prephenate = prephenic acid
  chorismate mutase = any of Homologues of chorismate mutase (LOC_OS02G08410.1), Homologues of chorismate mutase (LOC_OS01G55870.1)
  Homologues of chorismate mutase (LOC_OS02G08410.1) = any of Vfaba.Hedin2.R1.3g207640, Vfaba.Hedin2.R1.2g179800
  Homologues of chorismate mutase (LOC_OS01G55870.1) = any of Vfaba.Hedin2.R1.1g182360, Vfaba.Hedin2.R1.1g326800
Next: step 2

Step 2. prephenate dehydratase
Equation: prephenate => phenylpyruvate + H2O + CO2
Compartment: cytosol
Enzyme or catalyst: Vfaba.Hedin2.R1.Ung108080, prephenate dehydratase activity (EC 4.2.1.51)
Where:
  phenylpyruvate = keto-phenylpyruvic acid
Next: step 3

Step 3. aromatic amino acid transferase
Equation: phenylpyruvate + L-Glu => L-Phe + 2OG
Compartment: cytosol
Enzyme or catalyst: Vfaba.Hedin2.R1.4g015040, aromatic-amino-acid:2-oxoglutarate transaminase activity (EC 2.6.1.57)
Where:
  L-Glu = L-glutamate(1-)
  L-Phe = L-phenylalanine zwitterion
  2OG = 2-oxoglutarate(2-)
Leads on, in another pathway, to: Conversion of cytosolic phenylpyruvate into phenylacetaldehyde (in Phenylalanine degradation III); Phenylalanine ammonia-lyase (in Phenylpropanoid biosynthesis, initial reactions)

Genes (6): Vfaba.Hedin2.R1.1g182360, Vfaba.Hedin2.R1.1g326800, Vfaba.Hedin2.R1.2g179800, Vfaba.Hedin2.R1.3g207640, Vfaba.Hedin2.R1.4g015040, Vfaba.Hedin2.R1.Ung108080